Glycerolipid metabolism in Bacteroides coprophilus (metagenomic species pangenome msp_0114)
Subsystem of Gut microbiome atlas model msp_0114, a genome-scale metabolic model of Bacteroides coprophilus (metagenomic species pangenome msp_0114). It holds 9 reactions.
The model file names no subsystems; reactions are grouped by the subsystem or pathway that their identifiers have in BiGG, VMH, KEGG or MetaCyc, so a group may be only a fragment of its pathway.

- NADH + H+ + D-Glyceraldehyde → NAD + Glycerol in the cytosol. Glycerol:NAD+ oxidoreductase (EC 1.1.1.1, 1.1.1.2, 1.1.1.21, 1.1.1.72), no gene assigned.
- Glycerol → H2O + 3-Hydroxypropanal in the cytosol. Glycerol hydro-lyase (EC 4.2.1.30), no gene assigned.
- NADPH + H+ + D-Glyceraldehyde → NADP + Glycerol in the cytosol. Glycerol:NADP+ oxidoreductase (EC 1.1.1.1, 1.1.1.2, 1.1.1.21, 1.1.1.72), no gene assigned.
- Glycerol-3-phosphate + Acyl-CoA → CoA + 1-Acyl-sn-glycerol 3-phosphate in the cytosol. acyl-CoA:sn-glycerol-3-phosphate 1-O-acyltransferase (EC 2.3.1.15), no gene assigned.
- 1-Acyl-sn-glycerol 3-phosphate + Acyl-CoA → CoA + 1,2-diacyl-sn-glycerol 3-phosphate in the cytosol. 1-acylglycerol-3-phosphate O-acyltransferase (EC 2.3.1.51), no gene assigned.
- ATP + 1,2-Diacyl-sn-glycerol → ADP + 1,2-diacyl-sn-glycerol 3-phosphate in the cytosol. ATP:1,2-diacylglycerol 3-phosphotransferase (EC 2.7.1.107), no gene assigned.
- H2O + 1,2-Diacyl-sn-glycerol → Carboxylic acid + H+ + Glyceride in the cytosol. 1,2-Diacyl-sn-glycerol acylhydrolase (EC 3.1.1.3, 3.1.1.79), no gene assigned.
- UDP-6-sulfoquinovose + 1,2-Diacyl-sn-glycerol ⇌ UDP + SQDG in the cytosol. UDP-sulfoquinovose:diacylglycerol alpha-D-sulfoquinovosyltransferase (EC 2.4.1.-), no gene assigned.
- H2O + DGDG → Galactose + MGDG in the cytosol. Digalactosyl-diacylglycerol galactohydrolase (EC 3.2.1.22), no gene assigned.